Organism: Methyloversatilis RAC08, genome GCF_001713355.1 (Betaproteobacteria); 8 of 12 orthologous groups of one pathway present.

- ribA, GTP cyclohydrolase II (COG0807; EC 3.5.4.25): BSY238_RS02235 (WP_069037717.1, 229 aa), BSY238_RS05525 (WP_069038252.1, 374 aa), BSY238_RS08030 (WP_069038673.1, 362 aa)
  GTP + 4 H2O = 2,5-diamino-6-hydroxy-4-(5-phosphoribosylamino)-pyrimidine + formate + 2 phosphate + 3 H(+)
- ArfB, 2-amino-5-formylamino-6-ribosylaminopyrimidin-4-one 5'-monophosphate deformylase (COG1402; EC 3.5.1.102): BSY238_RS05530 (WP_190295058.1, 278 aa)
  2-amino-5-formylamino-6-(5-phospho-D-ribosylamino)pyrimidin-4(3H)-one + H2O = 2,5-diamino-6-(1-D-ribosylamino)pyrimidin-4(3H)-one 5'-phosphate + formate + H(+)
- RibD1, Diaminohydroxyphosphoribosylaminopyrimidine deaminase (COG0117; EC 3.5.4.26): BSY238_RS12370 (WP_069039404.1, 364 aa)
  2,5-diamino-6-hydroxy-4-(5-phosphoribosylamino)-pyrimidine + H2O + H(+) = 5-amino-6-(5-phospho-D-ribosylamino)uracil + NH4(+)
- RibD2, 5-amino-6-(5-phosphoribosylamino)uracil reductase (COG1985; EC 1.1.1.193): BSY238_RS05520 (WP_069038251.1, 286 aa), BSY238_RS12370 (WP_069039404.1, 364 aa)
  5-amino-6-(5-phospho-D-ribitylamino)uracil + NADP(+) = 5-amino-6-(5-phospho-D-ribosylamino)uracil + NADPH + H(+)
- RibB, 3,4-dihydroxy-2-butanone 4-phosphate synthase (COG0108; EC 4.1.99.12): BSY238_RS08030 (WP_069038673.1, 362 aa)
  D-ribulose 5-phosphate = (2S)-2-hydroxy-3-oxobutyl phosphate + formate + H(+)
- RibE, 6,7-dimethyl-8-ribityllumazine synthase (COG0054; EC 2.5.1.78): BSY238_RS08025 (WP_069038672.1, 157 aa)
  (2S)-2-hydroxy-3-oxobutyl phosphate + 5-amino-6-(D-ribitylamino)uracil = 6,7-dimethyl-8-(1-D-ribityl)lumazine + phosphate + 2 H2O + H(+)
- RibC, Riboflavin synthase (COG0307; EC 2.5.1.9): BSY238_RS08035 (WP_069038674.1, 202 aa)
  2 6,7-dimethyl-8-(1-D-ribityl)lumazine + H(+) = 5-amino-6-(D-ribitylamino)uracil + riboflavin
- RibF1, FAD synthase (COG0196; EC 2.7.7.2): BSY238_RS04500 (WP_069038086.1, 310 aa)
  FMN + ATP + H(+) = FAD + diphosphate
Not found in this genome: gch3 (COG2429), RibCA (COG1731), RifK (COG1339), RibL (COG0615)

Pathway or system: Riboflavin/FAD biosynthesis.
